Purine salvage in Gloeobacter violaceus PCC 7421

Genome GCF_000011385.1 (Cyanobacteriota); 3 of 5 orthologous groups present.

- XapA, Purine nucleoside phosphorylase (COG0005; EC 2.4.2.1): GLL_RS12520 (WP_011142419.1, 299 aa)
  (1) a purine D-ribonucleoside + phosphate = a purine nucleobase + alpha-D-ribose 1-phosphate. (2) a purine 2'-deoxy-D-ribonucleoside + phosphate = a purine nucleobase + 2-deoxy-alpha-D-ribose 1-phosphate
- Apt, Adenine/guanine phosphoribosyltransferases (COG0503; EC 2.4.2.7): GLL_RS14155 (WP_011142741.1, 171 aa)
  AMP + diphosphate = 5-phospho-alpha-D-ribose 1-diphosphate + adenine
- HptA, Hypoxanthine-guanine phosphoribosyltransferase (COG0634; EC 2.4.2.8): GLL_RS14385 (WP_011142784.1, 177 aa)
  IMP + diphosphate = hypoxanthine + 5-phospho-alpha-D-ribose 1-diphosphate
Not found in this genome: DeoD (COG0813), Hpt1 (COG2236)
